PHLDB3
Organism: Homo sapiens
Evidence: text mining, prediction, high-throughput screens or automatic expansion of pathway diagrams; not curated as such by hand
Identifier: Q6NSJ2
Protein name: Pleckstrin homology-like domain family B member 3

Text-mined or predicted regulation:
Transcription factors without a cited paper, each regulates transcription of PHLDB3: CEBPA [ARACNe-GTEx, PAZAR, DoRothEA confidence D]; CTCF, EGR1, ETS1, FOXP1, HNF4A [PAZAR, DoRothEA confidence D]; ZNF740 [ReMap, DoRothEA confidence D]

Intercellular roles and location: intracellular
NetPath pathways: T Cell Receptor (TCR)